Organism: Pseudomonas syringae pv. pisi str. 1704B. Proteins placed by automatic annotation (unreviewed entries).

Sub-pathway: S-adenosyl-L-methionine from L-methionine
Step 1 of 1: methionine adenosyltransferase (EC 2.5.1.6). Genes: metK (PSYPI_14808, F3G930)
  L-methionine + ATP + H2O = S-adenosyl-L-methionine + phosphate + diphosphate [RHEA:21080]

Pathway: S-adenosyl-L-methionine biosynthesis (amino-acid biosynthesis) in Pseudomonas syringae pv. pisi str. 1704B.
